MapMan bin: Protein modification > glycosylation > N-linked glycosylation > dolichol-phosphate-linked oligosaccharide precursor assembly > alpha-1,3-mannosyltransferase (ALG3)
Species: Coffea canephora
Database: MapMan bin assignment (PLAZA 5.0)
Identifier: 18.1.1.4.7
Parent bin: Protein modification > glycosylation > N-linked glycosylation > dolichol-phosphate-linked oligosaccharide precursor assembly

Genes assigned to this bin (1):
- Cc01_g20650
